LPS lipid A biosynthesis in Anoxybacillus tengchongensis

Class: Bacterial outer membrane biogenesis. Proteins placed by automatic annotation (unreviewed entries).

Member: glucosamine-1-phosphate N-acetyltransferase (EC 2.3.1.157); UDP-N-acetylglucosamine diphosphorylase (EC 2.7.7.23). Genes: glmU (HNQ82_002612, A0A7W9YT61)
  alpha-D-glucosamine 1-phosphate + acetyl-CoA = N-acetyl-alpha-D-glucosamine 1-phosphate + CoA + H(+) [RHEA:13725]
  N-acetyl-alpha-D-glucosamine 1-phosphate + UTP + H(+) = UDP-N-acetyl-alpha-D-glucosamine + diphosphate [RHEA:13509]
